Meiosis - yeast - Torulaspora globosa
KEGG pathway tgb04113
Organism: Torulaspora globosa (Eukaryotes > Fungi > Ascomycetes > Saccharomycetes)
Genes are placed on KEGG's reference pathway by orthology. The organism may not use every step.
Class: Cellular Processes > Cell growth and death

Interactions and regulation (reference wiring, genes placed by orthology)
* Key: -> activation, -| inhibition, => induced expression, =| repressed expression, --- binding, -+- dissociation, ..> indirect effect, -/- lost interaction, ... state change.
* D-Glucose is linked to the complex of HG536_0G02590 [GPR1] + HG536_0F00790 [GNAI] (relation type not given)
* the complex of HG536_0G02590 [GPR1] + HG536_0F00790 [GNAI] -> HG536_0E04330 [adenylate cyclase]
* HG536_0D03450 [KRAS] -> HG536_0E04330 [adenylate cyclase]
* HG536_0A05660 [PPP1C]/HG536_0D03890 [PPP1C] -| HG536_0H04280 [RED1] (phosphorylation, indirect effect)
* the complex of HG536_0H04280 [RED1] + HG536_0C05180 [HORMAD] -> HG536_0E03060 [SUM1] (indirect effect)
* the complex of HG536_0H04280 [RED1] + HG536_0C05180 [HORMAD] -| HG536_0G01800 [SWE1] (phosphorylation, indirect effect)
* HG536_0E03060 [SUM1] =| HG536_0D02970 [NDT80]; HG536_0C03220 [GIP1]; HG536_0B00410 [SPS1]; HG536_0H01110 [SPS4]
* HG536_0D02970 [NDT80] => HG536_0C03220 [GIP1]; HG536_0B00410 [SPS1]; HG536_0H01110 [SPS4]; HG536_0B05090 [CLB3_4]; HG536_0H04480 [CDC5]
* HG536_0H04480 [CDC5] -| HG536_0B06210 [REC8] (phosphorylation)
* HG536_0H04480 [CDC5] -> HG536_0B05770 [MAM1]; HG536_0A05720 [LRS4]; HG536_0F02310 [CDC14] (indirect effect)
* HG536_0F02310 [CDC14] -> HG536_0H01280 [CDC28] (indirect effect)
* HG536_0H01280 [CDC28] -| HG536_0A01270 [AMA1] (phosphorylation)
* HG536_0B05770 [MAM1] --- HG536_0A05720 [LRS4]
* HG536_0G01800 [SWE1] -| HG536_0H01280 [CDC28] (phosphorylation)
* HG536_0F04290 [MEK1] -> HG536_0H04280 [RED1] (phosphorylation)
* the complex of HG536_0A01440 [DDC1] + HG536_0H03960 [MEC3] + HG536_0F04610 [HRAD1] --- HG536_0H02980 [HRAD17]
* the complex of HG536_0A01440 [DDC1] + HG536_0H03960 [MEC3] + HG536_0F04610 [HRAD1] -> HG536_0B01830 [MEC1]
* HG536_0B01830 [MEC1] -> HG536_0H04280 [RED1]; HG536_0C00290 [RAD9]; HG536_0F02180 [CHEK1]; HG536_0A07780 [RAD53] (phosphorylation)
* HG536_0A07780 [RAD53] -> HG536_0H04480 [CDC5] (phosphorylation)
* HG536_0C00290 [RAD9] -> HG536_0A07780 [RAD53]
* HG536_0C00290 [RAD9] -> HG536_0F02180 [CHEK1] (indirect effect)
* HG536_0F02180 [CHEK1] -> HG536_0C01890 [PDS1] (phosphorylation)
* HG536_0C01890 [PDS1] -| HG536_0G01540 [ESP1]
* HG536_0G01540 [ESP1] -| the complex of HG536_0F01760 [SMC3] + HG536_0B06310 [SMC1] + HG536_0B06210 [REC8] + HG536_0C04490 [STAG1_2]; HG536_0F02310 [CDC14]
* HG536_0H02980 [HRAD17] -> HG536_0B01830 [MEC1]
* the complex of HG536_0E03930 [MAD2] + HG536_0A01550 [MAD1] -| the complex of HG536_0G04340 [APC1] group (HG536_0G04340 [APC1], HG536_0C01340 [APC2], HG536_0B04510 [APC3], HG536_0C01840 [APC4], HG536_0A07900 [APC5], HG536_0G00190 [APC6], HG536_0A00940 [APC8], HG536_0C01630 [APC9], HG536_0D05920 [APC10], HG536_0F03520 [APC11], HG536_0A06420 [SWM1]) + HG536_0H03450 [CDC20]
* the complex of HG536_0G04340 [APC1] group + HG536_0H03450 [CDC20] -| HG536_0C01890 [PDS1] (ubiquitination)
* HG536_0G01540 [ESP1] -| the complex of HG536_0F01760 [SMC3] + HG536_0B06310 [SMC1] + HG536_0B06210 [REC8] + HG536_0C04490 [STAG1_2]
* HG536_0E04780 [BUB1] -> HG536_0H02480 [SGO1] (indirect effect)
* HG536_0H02480 [SGO1] --- the complex of HG536_0F03610 [PPP2R5] + HG536_0F03780 [PPP2R1]/HG536_0B04780 [PPP2C]
* the complex of HG536_0F03610 [PPP2R5] + HG536_0F03780 [PPP2R1]/HG536_0B04780 [PPP2C] -> HG536_0B06210 [REC8] (indirect effect)
* HG536_0G00250 [MND2] -| the complex of HG536_0G04340 [APC1] group + HG536_0A01270 [AMA1]
* the complex of HG536_0G04340 [APC1] group + HG536_0A01270 [AMA1] -| HG536_0C01890 [PDS1]; HG536_0A00760 [SSP1] (ubiquitination)
* the complex of HG536_0H01280 [CDC28] + HG536_0F04340 [CLN3] -> the complex of HG536_0B00780 [SWI6] + HG536_0B04540 [SWI4] (phosphorylation)
* the complex of HG536_0B00780 [SWI6] + HG536_0B04540 [SWI4] => HG536_0A08640 [CLN2]
* HG536_0E01060 [RME1] => HG536_0A08640 [CLN2]
* HG536_0B03490 [PKA]/HG536_0E05320 [PKA] -| HG536_0G00880 [MSN2_4] (phosphorylation)
* HG536_0B03490 [PKA]/HG536_0E05320 [PKA] -> HG536_0G01230 [EFG1] (phosphorylation)
* HG536_0B03490 [PKA]/HG536_0E05320 [PKA] -| HG536_0B06680 [RIM15] (phosphorylation)
* HG536_0B06680 [RIM15] -> HG536_0C00390 [UME6] (phosphorylation)
* HG536_0C00390 [UME6] =| HG536_0F01370 [IME2]
* HG536_0F01370 [IME2] -> HG536_0B06980 [SIC1]; HG536_0D02970 [NDT80] (phosphorylation)
* HG536_0F01370 [IME2] -| HG536_0E03060 [SUM1] (phosphorylation)
* HG536_0B06980 [SIC1] -| the complex of HG536_0H01280 [CDC28] + HG536_0C02460 [CLB5_6]
* the complex of HG536_0H01280 [CDC28] + HG536_0C02460 [CLB5_6] -> HG536_0G01730 [CDC6] (phosphorylation)
* HG536_0G01730 [CDC6] --- HG536_0C05880 [ORC1] group (HG536_0C05880 [ORC1], HG536_0C03430 [ORC2], HG536_0E04260 [ORC3], HG536_0F00600 [ORC4], HG536_0B01130 [ORC5], HG536_0D03110 [ORC6])
* HG536_0C05880 [ORC1] group --- HG536_0H04110 [MCM5] group (HG536_0H04110 [MCM5], HG536_0D01150 [MCM7], HG536_0G03930 [MCM4], HG536_0D02380 [MCM2], HG536_0B04610 [MCM3], HG536_0D05150 [MCM6])
* HG536_0H04110 [MCM5] group --- HG536_0B05800 [TAH11]
* HG536_0B05800 [TAH11] --- HG536_0G01730 [CDC6]
* HG536_0A03210 [MDS1] -> HG536_0C00390 [UME6] (phosphorylation)
* the complex of HG536_0G02870 [CDC7] + HG536_0C03660 [DBF4] -> HG536_0H04110 [MCM5] group (phosphorylation)

Genes
* HG536_0G04590: uncharacterized protein [K07203; EC 2.7.11.1]
* HG536_0F04340: uncharacterized protein [K06646]
* HG536_0H01280: uncharacterized protein [K04563; EC 2.7.11.22]
* HG536_0B04540: uncharacterized protein [K06649]
* HG536_0B00780: uncharacterized protein [K06648]
* HG536_0A08640: uncharacterized protein [K06650]
* HG536_0E01060: uncharacterized protein [K09235]
* HG536_0A05810: uncharacterized protein [K08139]
* HG536_0B04860: uncharacterized protein [K08139]
* HG536_0E00560: uncharacterized protein [K08139]
* HG536_0E00570: uncharacterized protein [K08139]
* HG536_0E00580: uncharacterized protein [K08139]
* HG536_0E02560: uncharacterized protein [K08139]
* HG536_0E05810: uncharacterized protein [K08139]
* HG536_0A06340: uncharacterized protein [K12761; EC 2.7.11.1]
* HG536_0G02590: uncharacterized protein [K12762]
* HG536_0F00790: uncharacterized protein [K04630]
* HG536_0D03450: uncharacterized protein [K07827]
* HG536_0E04330: uncharacterized protein [K01768; EC 4.6.1.1]
* HG536_0B03490: uncharacterized protein [K04345; EC 2.7.11.11]
* HG536_0E05320: uncharacterized protein [K04345; EC 2.7.11.11]
* HG536_0G00880: uncharacterized protein [K09468]
* HG536_0G01230: uncharacterized protein [K12763]
* HG536_0F01370: uncharacterized protein [K12765; EC 2.7.11.1]
* HG536_0B06980: uncharacterized protein [K03085]
* HG536_0C02460: uncharacterized protein [K06651]
* HG536_0G01730: uncharacterized protein [K02213]
* HG536_0B05800: uncharacterized protein [K12414]
* HG536_0C05880: uncharacterized protein [K02603]
* HG536_0C03430: uncharacterized protein [K02604]
* HG536_0E04260: uncharacterized protein [K02605]
* HG536_0F00600: uncharacterized protein [K02606]
* HG536_0B01130: uncharacterized protein [K02607]
* HG536_0D03110: uncharacterized protein [K02608]
* HG536_0D02380: uncharacterized protein [K02540; EC 5.6.2.3]
* HG536_0B04610: uncharacterized protein [K02541; EC 5.6.2.3]
* HG536_0G03930: uncharacterized protein [K02212; EC 5.6.2.3]
* HG536_0H04110: uncharacterized protein [K02209; EC 5.6.2.3]
* HG536_0D05150: uncharacterized protein [K02542; EC 5.6.2.3]
* HG536_0D01150: uncharacterized protein [K02210; EC 5.6.2.3]
* HG536_0G02870: uncharacterized protein [K02214; EC 2.7.11.1]
* HG536_0C03660: uncharacterized protein [K02309]
* HG536_0A03210: uncharacterized protein [K12766; EC 2.7.11.1]
* HG536_0B06680: uncharacterized protein [K12767; EC 2.7.11.36]
* HG536_0C00390: uncharacterized protein [K09243]
* HG536_0F03580: uncharacterized protein [K10878]
* HG536_0C02050: uncharacterized protein [K10872]
* HG536_0E03430: uncharacterized protein [K12768]
* HG536_0D02970: uncharacterized protein [K12769]
* HG536_0C03220: uncharacterized protein [K12770]
* HG536_0B00410: uncharacterized protein [K12771; EC 2.7.11.1]
* HG536_0H01110: uncharacterized protein [K12772]
* HG536_0B05090: uncharacterized protein [K06659]
* HG536_0H04480: uncharacterized protein [K06660; EC 2.7.11.21]
* HG536_0A07040: uncharacterized protein [K12575]
* HG536_0F02310: uncharacterized protein [K06639; EC 3.1.3.16, 3.1.3.48]
* HG536_0B05770: uncharacterized protein [K12774]
* HG536_0A05720: uncharacterized protein [K12775]
* HG536_0A05660: uncharacterized protein [K06269; EC 3.1.3.16]
* HG536_0D03890: uncharacterized protein [K06269; EC 3.1.3.16]
* HG536_0F04290: uncharacterized protein [K12776; EC 2.7.11.1]
* HG536_0H04280: uncharacterized protein [K12777]
* HG536_0C05180: uncharacterized protein [K12778]
* HG536_0E03060: uncharacterized protein [K12779]
* HG536_0G01800: uncharacterized protein [K03114; EC 2.7.11.1]
* HG536_0H03960: uncharacterized protein [K02544]
* HG536_0A01440: uncharacterized protein [K06663]
* HG536_0F04610: uncharacterized protein [K02830; EC 3.1.11.2]
* HG536_0H02980: uncharacterized protein [K06662]
* HG536_0B01830: uncharacterized protein [K02543]
* HG536_0C00290: uncharacterized protein [K06661]
* HG536_0A07780: uncharacterized protein [K02831; EC 2.7.11.-]
* HG536_0F02180: uncharacterized protein [K02216; EC 2.7.11.1]
* HG536_0C01890: uncharacterized protein [K02627]
* HG536_0G01540: uncharacterized protein [K02365; EC 3.4.22.49]
* HG536_0B06310: uncharacterized protein [K06636]
* HG536_0F01760: uncharacterized protein [K06669]
* HG536_0B06210: uncharacterized protein [K12780]
* HG536_0C04490: uncharacterized protein [K06671]
* HG536_0E03930: uncharacterized protein [K02537]
* HG536_0A01550: uncharacterized protein [K06679]
* HG536_0G04340: uncharacterized protein [K03348]
* HG536_0C01340: uncharacterized protein [K03349]
* HG536_0B04510: uncharacterized protein [K03350]
* HG536_0C01840: uncharacterized protein [K03351]
* HG536_0A07900: uncharacterized protein [K03352]
* HG536_0G00190: uncharacterized protein [K03353]
* HG536_0A00940: uncharacterized protein [K03355]
* HG536_0C01630: uncharacterized protein [K03356]
* HG536_0D05920: uncharacterized protein [K03357]
* HG536_0F03520: uncharacterized protein [K03358]
* HG536_0A06420: uncharacterized protein [K12416]
* HG536_0H03450: uncharacterized protein [K03363]
* HG536_0E04780: uncharacterized protein [K02178; EC 2.7.11.1]
* HG536_0H02480: uncharacterized protein [K11582]
* HG536_0F03610: uncharacterized protein [K11584]
* HG536_0B04780: uncharacterized protein [K04382; EC 3.1.3.16]
* HG536_0F03780: uncharacterized protein [K03456]
* HG536_0G00250: uncharacterized protein [K12781]
* HG536_0A01270: uncharacterized protein [K12782]
* HG536_0A00760: uncharacterized protein [K12783]
* HG536_0G02780: uncharacterized protein [K06683; EC 2.7.11.1]
